MapMan bin: Vesicle trafficking > post-Golgi trafficking > target membrane fusion > membrane fusion complexes > Qa-type SNARE components > SYP3-group component
Species: Dioscorea dumetorum
Database: MapMan bin assignment (PLAZA 5.0)
Identifier: 22.3.5.1.1.3
Parent bin: Vesicle trafficking > post-Golgi trafficking > target membrane fusion > membrane fusion complexes > Qa-type SNARE components

Genes assigned to this bin (3):
- DDU619G0008
- DDU521G0334
- DDU743G0240
